Porphyrin metabolism - Zophobihabitans entericus
KEGG pathway orb00860
Organism: Zophobihabitans entericus (Prokaryotes > Bacteria > other Gammaproteobacteria > Zophobihabitans)
Projected from a reference pathway through KEGG orthologs, so not all of it need apply to this organism.
Class: Metabolism > Metabolism of cofactors and vitamins

Heme biosynthesis, plants and bacteria, glutamate => heme (module M00121, complete in this genome)
1. L-Glutamate => L-Glutamyl-tRNA(Glu). tRNA(Glu) + L-Glutamate + ATP <=> L-Glutamyl-tRNA(Glu) + Diphosphate + AMP (R05578, EC 6.1.1.17). Catalysed by glutamyl-tRNA synthetase: gltX (IPMB12_00475).
2. L-Glutamyl-tRNA(Glu) => (S)-4-Amino-5-oxopentanoate. L-Glutamyl-tRNA(Glu) + NADPH + H+ <=> (S)-4-Amino-5-oxopentanoate + tRNA(Glu) + NADP+ (R04109, EC 1.2.1.70). Catalysed by glutamyl-tRNA reductase: IPMB12_10660.
3. (S)-4-Amino-5-oxopentanoate => 5-Aminolevulinate. 5-Aminolevulinate <=> (S)-4-Amino-5-oxopentanoate (R02272, EC 5.4.3.8). Catalysed by glutamate-1-semialdehyde 2,1-aminomutase: hemL (IPMB12_09905).
4. 5-Aminolevulinate => Porphobilinogen. 2 5-Aminolevulinate <=> Porphobilinogen + 2 H2O (R00036, EC 4.2.1.24). Catalysed by porphobilinogen synthase: hemB (IPMB12_03185).
5. Porphobilinogen => Hydroxymethylbilane. 4 Porphobilinogen + H2O <=> Hydroxymethylbilane + 4 Ammonia (R00084, EC 2.5.1.61). Catalysed by hydroxymethylbilane synthase: hemC (IPMB12_05885).
6. Hydroxymethylbilane => Uroporphyrinogen III. Hydroxymethylbilane <=> Uroporphyrinogen III + H2O (R03165, EC 4.2.1.75). Catalysed by uroporphyrinogen-III synthase: IPMB12_05880.
7. Uroporphyrinogen III => Coproporphyrinogen III. Uroporphyrinogen III <=> Coproporphyrinogen III + 4 CO2 (R03197, EC 4.1.1.37). Catalysed by uroporphyrinogen decarboxylase: hemE (IPMB12_00545).
8. Coproporphyrinogen III => Protoporphyrinogen IX. Coproporphyrinogen III + 2 S-Adenosyl-L-methionine <=> Protoporphyrinogen IX + 2 CO2 + 2 L-Methionine + 2 5'-Deoxyadenosine (R06895, EC 1.3.98.3). Catalysed by oxygen-independent coproporphyrinogen III oxidase: hemN (IPMB12_08545).
9. Protoporphyrinogen IX => Protoporphyrin. Protoporphyrinogen IX + 3 Quinone <=> Protoporphyrin + 3 Hydroquinone (R09489, EC 1.3.5.3). Catalysed by menaquinone-dependent protoporphyrinogen oxidase: hemG (IPMB12_03295).
10. Protoporphyrin => Heme. Protoporphyrin + Fe2+ <=> Heme + 2 H+ (R00310, EC 4.98.1.1). Catalysed by protoporphyrin/coproporphyrin ferrochelatase: hemH (IPMB12_11605).

Siroheme biosynthesis, glutamyl-tRNA => siroheme (module M00846, complete in this genome)
1. L-Glutamyl-tRNA(Glu) => (S)-4-Amino-5-oxopentanoate. Reaction R04109 (IPMB12_10660), as in step 2 of module M00121.
2. (S)-4-Amino-5-oxopentanoate => 5-Aminolevulinate. Reaction R02272 (hemL), as in step 3 of module M00121.
3. 5-Aminolevulinate => Porphobilinogen. Reaction R00036 (hemB), as in step 4 of module M00121.
4. Porphobilinogen => Hydroxymethylbilane. Reaction R00084 (hemC), as in step 5 of module M00121.
5. Hydroxymethylbilane => Uroporphyrinogen III. Reaction R03165 (IPMB12_05880), as in step 6 of module M00121.
6. Uroporphyrinogen III => Precorrin 2. 2 S-Adenosyl-L-methionine + Uroporphyrinogen III <=> 2 S-Adenosyl-L-homocysteine + Precorrin 2 (R03194, EC 2.1.1.107). Catalysed by uroporphyrin-III C-methyltransferase / precorrin-2 dehydrogenase / sirohydrochlorin ferrochelatase: cobA (IPMB12_01020); uroporphyrin-III C-methyltransferase: IPMB12_05875.
7. Precorrin 2 => Sirohydrochlorin. Precorrin 2 + NAD+ <=> Sirohydrochlorin + NADH + H+ (R03947, EC 1.3.1.76). Catalysed by uroporphyrin-III C-methyltransferase / precorrin-2 dehydrogenase / sirohydrochlorin ferrochelatase: cobA.
8. Sirohydrochlorin => Siroheme. Siroheme + 2 H+ <=> Fe2+ + Sirohydrochlorin (R02864, EC 4.99.1.4). Catalysed by uroporphyrin-III C-methyltransferase / precorrin-2 dehydrogenase / sirohydrochlorin ferrochelatase: cobA.

Further reactions
  Coproporphyrin III => Fe-coproporphyrin III. Fe-coproporphyrin III + 2 H+ <=> Coproporphyrin III + Fe2+ (R11329, EC 4.99.1.9). Catalysed by protoporphyrin/coproporphyrin ferrochelatase: hemH.
  Uroporphyrinogen I => Coproporphyrinogen I. Uroporphyrinogen I <=> Coproporphyrinogen I + 4 CO2 (R04972, EC 4.1.1.37). Catalysed by uroporphyrinogen decarboxylase: hemE.

Modules complete in this genome
  Heme biosynthesis, plants and bacteria, glutamate => heme (M00121)
  Siroheme biosynthesis, glutamyl-tRNA => siroheme (M00846)
